Alanine and Aspartate Metabolism in Peptoclostridium litorale DSM 5388 W6
Subsystem of EMBL GEMs Peptoclostridium litorale DSM 5388 W6, a genome-scale metabolic model of Peptoclostridium litorale DSM 5388 W6. It holds 7 reactions and 10 genes.
The model file names no subsystems; reactions are grouped by the subsystem or pathway that their identifiers have in BiGG, VMH, KEGG or MetaCyc, so a group may be only a fragment of its pathway.

1. Alanine racemase (ALAR), EC 5.1.1.1
   L-Alanine <=> D-Alanine  (cytosol)
   Genes: WP_038266031.1

2. L-alanine transaminase (ALATA_L), EC 2.6.1.2
   2-Oxoglutarate + L-Alanine <=> L-Glutamate + Pyruvate  (cytosol)
   Genes: WP_038265333.1

3. Aspartate transaminase (ASPTA), EC 2.6.1.1
   2-Oxoglutarate + L-Aspartate <=> L-Glutamate + Oxaloacetate  (cytosol)
   Genes: WP_038264325.1 or WP_038265333.1 or WP_038266253.1 or WP_038268198.1

4. E L-alanine-alpha-keto acid aminotransferase (ASPTA6), EC 2.6.1.12
   L-Alanine + Oxaloacetate <=> L-Aspartate + Pyruvate  (cytosol)
   Genes: WP_038262751.1

5. Asparagine synthetase (ASNS2), EC 6.3.1.1
   L-Aspartate + ATP + Ammonium => AMP + L-Asparagine + H+ + Diphosphate  (cytosol)
   Genes: WP_038268186.1

6. L-asparaginase (ASNN), EC 3.5.1.38
   L-Asparagine + H2O => L-Aspartate + Ammonium  (cytosol)
   Genes: WP_038262570.1 or WP_052636110.1

7. L-aspartate oxidase (ASPO1), EC 1.4.3.2
   L-Aspartate + H2O + O2 => Hydrogen peroxide + Ammonium + Oxaloacetate  (cytosol)
   Genes: WP_038266715.1

Genes: WP_038266031.1, WP_038265333.1, WP_038262570.1, WP_052636110.1, WP_038268186.1, WP_038266715.1, WP_038264325.1, WP_038266253.1, WP_038268198.1, WP_038262751.1